L-isoleucine biosynthesis in Simonsiella muelleri ATCC 29453

Class: Amino-acid biosynthesis. Proteins placed by automatic annotation (unreviewed entries).

Sub-pathway: 2-oxobutanoate from L-threonine
Step 1 of 1: threonine ammonia-lyase (EC 4.3.1.19). Genes: ilvA (HMPREF9021_01303, V9HKR2)
  L-threonine = 2-oxobutanoate + NH4(+) [RHEA:22108]

Sub-pathway: L-isoleucine from 2-oxobutanoate
Step 1 of 4: acetolactate synthase (EC 2.2.1.6). Genes: HMPREF9021_01712 (V9H5M7), HMPREF9021_01711 (V9H7V4)
  2 pyruvate + H(+) = (2S)-2-acetolactate + CO2 [RHEA:25249]
Step 2 of 4: ketol-acid reductoisomerase (NADP(+)) (EC 1.1.1.86); ketol-acid reductoisomerase [NAD(P)(+)] (EC 1.1.1.383). Genes: ilvC (HMPREF9021_01676, V9HB81)
  (2R)-2,3-dihydroxy-3-methylbutanoate + NADP(+) = (2S)-2-acetolactate + NADPH + H(+) [RHEA:22068]
  (2R,3R)-2,3-dihydroxy-3-methylpentanoate + NADP(+) = (S)-2-ethyl-2-hydroxy-3-oxobutanoate + NADPH + H(+) [RHEA:13493]
Step 3 of 4: dihydroxy-acid dehydratase (EC 4.2.1.9). Genes: ilvD (HMPREF9021_01599, V9H5R3)
  (2R)-2,3-dihydroxy-3-methylbutanoate = 3-methyl-2-oxobutanoate + H2O [RHEA:24809]
  (2R,3R)-2,3-dihydroxy-3-methylpentanoate = (S)-3-methyl-2-oxopentanoate + H2O [RHEA:27694]
Step 4 of 4: branched-chain-amino-acid transaminase (EC 2.6.1.42). Genes: ilvE (HMPREF9021_00796, V9H6B3)
  L-leucine + 2-oxoglutarate = 4-methyl-2-oxopentanoate + L-glutamate [RHEA:18321]
  L-valine + 2-oxoglutarate = 3-methyl-2-oxobutanoate + L-glutamate [RHEA:24813]
  L-isoleucine + 2-oxoglutarate = (S)-3-methyl-2-oxopentanoate + L-glutamate [RHEA:24801]
